Organism: Hymenolepis diminuta. Proteins placed by automatic annotation (unreviewed entries).

Other members. Genes: WMSIL1_LOCUS9639 (A0A564YU93), WMSIL1_LOCUS14111 (A0A564ZAV5)

Pathway: heparin biosynthesis (glycan metabolism) in Hymenolepis diminuta.
